Vesicle trafficking > post-Golgi trafficking > vesicle tethering > RAB-GTPase guanyl-nucleotide exchange
Fragaria vesca, MapMan bin assignment (PLAZA 5.0)

Identifier: 22.3.4.3
Parent bin: Vesicle trafficking > post-Golgi trafficking > vesicle tethering
Child terms with annotated genes: Vesicle trafficking > post-Golgi trafficking > vesicle tethering > RAB-GTPase guanyl-nucleotide exchange > RAB-H1 GTPase nucleotide exchange factor (LOT) (1)

Vesicle trafficking > post-Golgi trafficking > vesicle tethering > RAB-GTPase guanyl-nucleotide exchange > RAB-H1 GTPase nucleotide exchange factor (LOT) (1):
FvH4_7g08600
